7,8-dihydroneopterin triphosphate biosynthesis in Marinobacter nauticus

Class: Cofactor biosynthesis. Proteins placed by automatic annotation (unreviewed entries).

Sub-pathway: 7,8-dihydroneopterin triphosphate from GTP
Step 1 of 1: GTP cyclohydrolase I (EC 3.5.4.16). Genes: folE (BEE62_01400, A0A1M2UU76)
  GTP + H2O = 7,8-dihydroneopterin 3'-triphosphate + formate + H(+) [RHEA:17473]
